Thymidylate biosynthesis in Fluoribacter dumoffii Tex-KL

Genome GCF_000236145.1 (Gammaproteobacteria); 5 of 7 orthologous groups present.

- NrdD, Anaerobic ribonucleoside-triphosphate reductase (COG1328; EC 1.1.98.6): KQQ_RS09130 (WP_010653910.1, 941 aa)
  a ribonucleoside 5'-triphosphate + formate + H(+) = a 2'-deoxyribonucleoside 5'-triphosphate + CO2 + H2O
- Dcd, dCTP deaminase (COG0717; EC 3.5.4.13): KQQ_RS00260 (WP_010652194.1, 188 aa)
  dCTP + H2O + H(+) = dUTP + NH4(+)
- Dut, dUTP pyrophosphatase (dUTPase) (COG0756; EC 3.6.1.23): KQQ_RS02015 (WP_010652546.1, 152 aa)
  dUTP + H2O = dUMP + diphosphate + H(+)
- ThyA, Thymidylate synthase (COG0207; EC 2.1.1.45): KQQ_RS00615 (WP_010652284.1, 264 aa)
  dUMP + (6R)-5,10-methylene-5,6,7,8-tetrahydrofolate = 7,8-dihydrofolate + dTMP
- Tmk, Thymidylate kinase (COG0125; EC 2.7.4.9): KQQ_RS08920 (WP_010653869.1, 211 aa)
  dTMP + ATP = dTDP + ADP
Not found in this genome: Dut2 (COG4508), ThyX (COG1351)
